LOC106340425 targets
Brassica oleracea, PlantRegMap

Product: ethylene-responsive transcription factor ERF038-like
Method: promoter motif matches that lie in conserved elements or pass the FunTFBS conservation filter

Targets with a functional binding site (FunTFBS) (203):
LOC106292166, LOC106292295, LOC106292720, LOC106292894, LOC106292924, LOC106293031, LOC106293753, LOC106294532, LOC106294657, LOC106295521, LOC106295773, LOC106296113, LOC106296435, LOC106296493, LOC106296494, LOC106296894, LOC106296901, LOC106297010, LOC106297349, LOC106297702, LOC106298286, LOC106298629, LOC106298695, LOC106299118, LOC106299467,
LOC106300185, LOC106300319, LOC106300457, LOC106300497, LOC106300540, LOC106301624, LOC106301656, LOC106302327, LOC106302431, LOC106303148, LOC106303683, LOC106303705, LOC106303862, LOC106303921, LOC106303953, LOC106304032, LOC106304266, LOC106304562, LOC106304583, LOC106306064, LOC106306510, LOC106306815, LOC106306970, LOC106307185, LOC106307253,
LOC106307427, LOC106307643, LOC106308406, LOC106308423, LOC106309084, LOC106309170, LOC106309570, LOC106309574, LOC106309825, LOC106309899, LOC106309920, LOC106310269, LOC106310379, LOC106310634, LOC106310793, LOC106310952, LOC106311049, LOC106311563, LOC106311587, LOC106311699, LOC106311764, LOC106311788, LOC106311794, LOC106311926, LOC106311994,
LOC106312203, LOC106312220, LOC106312300, LOC106312301, LOC106312372, LOC106312579, LOC106312864, LOC106313033, LOC106313742, LOC106313745, LOC106314593, LOC106314637, LOC106315100, LOC106315213, LOC106315473, LOC106315526, LOC106315691, LOC106315813, LOC106315854, LOC106316929, LOC106317067, LOC106317246, LOC106317394, LOC106318422, LOC106318623,
LOC106319096, LOC106319281, LOC106319316, LOC106320174, LOC106320372, LOC106320422, LOC106320560, LOC106320972, LOC106321020, LOC106321086, LOC106321545, LOC106323737, LOC106323912, LOC106324745, LOC106325026, LOC106325052, LOC106325136, LOC106325187, LOC106325253, LOC106325337, LOC106325408, LOC106325414, LOC106325556, LOC106326279, LOC106326767,
LOC106326768, LOC106327341, LOC106327538, LOC106327684, LOC106327714, LOC106327761, LOC106327889, LOC106328077, LOC106328380, LOC106328595, LOC106328687, LOC106328914, LOC106329032, LOC106329315, LOC106329810, LOC106329870, LOC106329972, LOC106330568, LOC106331099, LOC106331487, LOC106331629, LOC106331693, LOC106331917, LOC106331985, LOC106332043,
LOC106332058, LOC106332487, LOC106332801, LOC106333282, LOC106333337, LOC106333385, LOC106333434, LOC106333594, LOC106334697, LOC106334784, LOC106334798, LOC106334935, LOC106335087, LOC106335150, LOC106335351, LOC106335653, LOC106335817, LOC106336218, LOC106336220, LOC106336232, LOC106336406, LOC106336641, LOC106336967, LOC106337055, LOC106337776,
LOC106337877, LOC106338768, LOC106338975, LOC106339297, LOC106339355, LOC106339381, LOC106339791, LOC106341616, LOC106341844, LOC106341884, LOC106341945, LOC106341983, LOC106342109, LOC106342113, LOC106342184, LOC106342325, LOC106342528, LOC106342587, LOC106342648, LOC106343061, LOC106343591, LOC106343976, LOC106344006, LOC106344034, LOC106344164,
LOC106344726, LOC106344980, TRNAQ-CUG

Targets with a motif in a conserved element (876):
LOC106307490, LOC106316094, LOC106302533, LOC106340323, LOC106309792, LOC106297217, LOC106336655, LOC106300338, LOC106312727, LOC106316092, LOC106325851, LOC106299916, LOC106297474, LOC106329787, LOC106317935, LOC106296663, LOC106301743, LOC106337680, LOC106307733, LOC106322526, LOC106301631, LOC106318924, LOC106307696, LOC106341904, LOC106298796,
LOC106317591, LOC106334850, LOC106331595, LOC106339168, LOC106307957, LOC106318999, LOC106305212, LOC106293333, LOC106305881, LOC106318276, LOC106341865, LOC106333517, LOC106310995, LOC106338415, LOC106300179, LOC106308348, LOC106310152, LOC106318215, LOC106300121, LOC106295725, LOC106320793, LOC106342068, LOC106306953, LOC106311559, LOC106299797,
LOC106305415, LOC106305738, LOC106312292, LOC106297686, LOC106342151, LOC106309639, LOC106320353, LOC106294533, LOC106328376, LOC106293057, LOC106344878, LOC106342936, LOC106343837, LOC106343725, LOC106296552, LOC106332940, LOC106300942, LOC106321863, LOC106341691, LOC106335776, LOC106301220, LOC106298459, LOC106319054, LOC106299784, LOC106329811,
LOC106313521, LOC106344562, LOC106308025, LOC106335334, LOC106303258, TRNAR-ACG, LOC106336791, LOC106319298, LOC106297545, LOC106335163, LOC106332119, LOC106330590, LOC106292985, LOC106341245, LOC106332755, LOC106298477, LOC106336055, LOC106306808, LOC106292339, LOC106339284, LOC106327459, LOC106300580, LOC106317895, LOC106334445, LOC106311017,
LOC106317288, LOC106305707, LOC106329715, LOC106301441, LOC106336771, LOC106337701, LOC106316251, LOC106325927, LOC106295160, LOC106302538, LOC106333547, LOC106299572, LOC106339474, LOC106334624, LOC106309753, LOC106341287, LOC106337979, LOC106306629, LOC106335397, LOC106334101, LOC106293846, LOC106311162, LOC106335608, LOC106300740, LOC106312809,
LOC106332951, LOC106310141, LOC106334460, LOC106314015, LOC106325872, LOC106300953, LOC106342604, LOC106324855, LOC106328693, LOC106312656, LOC106318558, LOC106336129, LOC106336478, LOC106300239, LOC106328115, LOC106342580, LOC106311115, LOC106334453, LOC106306389, LOC106299853, LOC106294229, LOC106315501, LOC106312453, LOC106292510, LOC106340915,
LOC106341369, LOC106330455, LOC106303403, LOC106310185, LOC106300223, LOC106295857, TRNAN-GUU, LOC106299329, LOC106317722, TRNAD-GUC, LOC106300050, LOC106327201, LOC106328718, LOC106296851, LOC106323870, LOC106336513, LOC106294637, LOC106305750, LOC106339437, LOC106318349, LOC106305363, LOC106343002, LOC106336600, LOC106307554, LOC106299175,
LOC106295234, LOC106340150, LOC106332987, LOC106322862, LOC106337008, LOC106325249, TRNAA-UGC, LOC106312637, LOC106310357, LOC106293948, LOC106319333, LOC106312417, LOC106319683, LOC106317913, LOC106304077, LOC106295830, LOC106311769, LOC106323441, LOC106292744, LOC106318954, LOC106317183, LOC106337272, LOC106292964, LOC106343698, LOC106330093,
LOC106314043, LOC106292235, LOC106295246, LOC106295413, LOC106340665, LOC106328850, LOC106303323, LOC106293046, LOC106322442, LOC106325157, LOC106315547, LOC106305737, LOC106331264, LOC106307588, LOC106296357, LOC106339465, LOC106294520, LOC106331904, LOC106316123, LOC106293806, LOC106312236, LOC106296714, LOC106329127, LOC106307592, LOC106298480,
LOC106324173, LOC106323413, LOC106298163, LOC106332820, LOC106336078, LOC106322624, LOC106318308, LOC106295912, LOC106341543, LOC106324333, LOC106342358, LOC106313008, LOC106313297, LOC106318994, LOC106302350, LOC106331083, LOC106328097, LOC106342892, LOC106327291, LOC106344019, LOC106311364, LOC106309671, LOC106336315, LOC106341252, LOC106338949,
LOC106342199, LOC106297014, LOC106310071, LOC106335060, LOC106320402, LOC106312657, LOC106319266, LOC106298505, LOC106298406, LOC106318559, LOC106306427, LOC106315406, LOC106305575, LOC106313022, LOC106328460, LOC106315918, LOC106306804, TRNAS-GCU, LOC106343641, LOC106319034, LOC106322712, LOC106301613, LOC106326459, LOC106312848, LOC106303681,
LOC106292740, LOC106340200, LOC106344850, LOC106318932, LOC106331771, LOC106308110, LOC106332646, LOC106342359, TRNAV-AAC, LOC106331029, LOC106292433, LOC106296843, LOC106295138, LOC106311423, LOC106295387, LOC106296043, LOC106343602, LOC106343770, LOC106313371, LOC106336251, LOC106330290, LOC106332112, LOC106312109, LOC106293120, LOC106342745,
LOC106318125, LOC106331276, LOC106344139, LOC106332429, LOC106340843, LOC106307491, LOC106318054, LOC106300029, LOC106331241, LOC106327185, LOC106327108, LOC106343849, LOC106298841, LOC106327524, LOC106329735, orf100b, LOC106318631, LOC106307865, LOC106317213, LOC106331686, LOC106323235, LOC106307463, LOC106304725, LOC106339418, LOC106318231,
LOC106318595, LOC106343487, LOC106313887, LOC106301991, LOC106311205, LOC106336462, LOC106313083, LOC106302011, LOC106310507, LOC106294098, LOC106331772, LOC106304957, LOC106318225, LOC106319527, LOC106294980, LOC106311351, LOC106315384, LOC106328129, TRNAT-AGU, TRNAS-UGA, LOC106334249, LOC106315029, LOC106300529, LOC106311286, LOC106296965,
LOC106338640, LOC106294753, LOC106341898, LOC106308346, LOC106343679, LOC106327025, LOC106294334, LOC106302996, LOC106306951, LOC106343166, LOC106300449, LOC106294352, LOC106307948, LOC106302101, LOC106318289, LOC106335114, LOC106318189, LOC106296178, LOC106309476, LOC106332206, LOC106311723, LOC106292807, LOC106320264, LOC106325645, LOC106329516,
LOC106329080, LOC106331900, LOC106328841, LOC106295791, LOC106310790, LOC106322088, LOC106312817, LOC106319210, LOC106293256, LOC106338746, LOC106336268, LOC106332433, LOC106334566, LOC106293938, LOC106300217, LOC106319513, LOC106313738, trnQ, LOC106338366, LOC106303325, LOC106308246, LOC106301467, LOC106303609, LOC106293409, LOC106298298,
LOC106341773, LOC106335470, LOC106328402, LOC106342603, LOC106337447, LOC106344152, LOC106315507, LOC106298537, LOC106326932, LOC106340175, LOC106334147, LOC106317408, LOC106323074, LOC106309809, LOC106318214, LOC106308124, LOC106318045, LOC106336459, LOC106301840, LOC106308911, LOC106335561, LOC106342594, LOC106327995, LOC106331345, LOC106338915,
LOC106300216, LOC106317818, LOC106317063, LOC106331843, LOC106319311, LOC106300023, LOC106328265, LOC106328421, LOC106292478, LOC106340068, LOC106294180, LOC106332915, LOC106325309, LOC106308083, LOC106316221, LOC106312423, LOC106308420, LOC106305958, LOC106326943, LOC106344022, LOC106336606, LOC106317633, LOC106339337, LOC106312414, LOC106334100,
LOC106313809, LOC106317510, LOC106302727, LOC106331379, LOC106319264, LOC106311654, LOC106333822, LOC106331388, LOC106336776, LOC106326848, LOC106341343, LOC106292791, LOC106338917, LOC106328759, LOC106307653, LOC106339812, LOC106331259, LOC106341708, LOC106319229, LOC106307166, LOC106297114, LOC106296691, LOC106342015, LOC106308108, LOC106309187,
LOC106337111, LOC106333589, LOC106331305, LOC106323138, LOC106296015, LOC106295813, LOC106341988, LOC106312263, LOC106322685, LOC106305636, LOC106300080, LOC106311907, LOC106303210, TRNAS-AGA, LOC106292211, LOC106336504, LOC106334264, LOC106334655, LOC106313681, LOC106294972, LOC106322920, LOC106344961, LOC106319261, LOC106344484, LOC106312077,
LOC106294966, LOC106315869, LOC106313960, LOC106316166, LOC106326442, LOC106318264, LOC106312251, LOC106295905, LOC106341880, LOC106335860, LOC106310384, LOC106303473, LOC106293648, LOC106310558, LOC106327106, LOC106335064, LOC106304186, LOC106318242, LOC106316208, LOC106316954, LOC106319248, LOC106335865, LOC106328809, LOC106302392, LOC106311741,
LOC106303261, LOC106318250, LOC106310016, LOC106295147, LOC106312191, LOC106301584, LOC106331579, LOC106320716, LOC106327224, LOC106307721, LOC106295356, TRNAG-GCC, LOC106308513, LOC106303565, LOC106307468, LOC106313448, LOC106303809, LOC106310319, LOC106308753, LOC106300453, LOC106322753, LOC106294617, LOC106320980, LOC106330058, LOC106295880,
LOC106311066, LOC106294644, LOC106330191, LOC106308708, LOC106311481, LOC106301591, LOC106337067, LOC106326839, LOC106315633, LOC106294698, LOC106312971, LOC106294889, LOC106310994, LOC106339373, LOC106293470, LOC106329360, LOC106292968, LOC106329482, LOC106305611, LOC106338170, LOC106319071, LOC106320783, LOC106317412, LOC106344015, LOC106314109,
LOC106322778, LOC106300063, LOC106317186, LOC106334536, LOC106295029, LOC106298587, LOC106317828, LOC106329921, LOC106305714, LOC106296556, LOC106295971, LOC106314559, LOC106325073, LOC106342783, LOC106293522, LOC106325273, LOC106343991, LOC106303783, LOC106312557, LOC106308424, LOC106341769, LOC106331490, LOC106318521, LOC106341096, LOC106340431,
LOC106329325, LOC106311561, LOC106340936, LOC106297767, LOC106313381, LOC106310126, LOC106334304, LOC106314392, LOC106340970, LOC106342282, LOC106315717, LOC106328438, LOC106318880, LOC106298765, LOC106326480, LOC106342755, LOC106324465, LOC106324746, LOC106298178, LOC106333057, LOC106302447, LOC106311565, LOC106309386, LOC106336418, LOC106333204,
LOC106324640, LOC106344008, LOC106340694, LOC106312436, LOC106319564, LOC106300248, LOC106332161, LOC106336484, LOC106325054, LOC106314791, LOC106342494, LOC106322634, LOC106344654, LOC106326736, LOC106309707, LOC106307505, LOC106308011, LOC106304189, LOC106339283, LOC106342413, LOC106326369, LOC106333941, LOC106341565, LOC106320417, LOC106314338,
LOC106311385, LOC106295262, LOC106306170, LOC106338993, LOC106324742, LOC106336499, LOC106295244, LOC106315841, LOC106343537, LOC106295357, LOC106313429, LOC106313601, LOC106317027, LOC106314911, LOC106301389, LOC106297903, LOC106308157, LOC106319024, LOC106317210, LOC106329483, LOC106322447, LOC106319492, LOC106309534, LOC106306121, LOC106327351,
LOC106297333, LOC106309579, LOC106295513, LOC106326668, LOC106301514, LOC106304708, LOC106309995, LOC106308635, LOC106312037, LOC106300609, LOC106326152, LOC106292534, TRNAA-AGC, LOC106307039, LOC106301985, LOC106327465, LOC106326532, LOC106305930, LOC106301161, LOC106298194, LOC106327658, LOC106342595, LOC106308600, LOC106327564, LOC106312655,
LOC106317143, LOC106305717, LOC106317875, LOC106333696, LOC106315872, LOC106339544, LOC106343715, LOC106300739, LOC106317000, LOC106312702, LOC106328026, LOC106306605, TRNAS-CGA, LOC106310742, LOC106303510, LOC106324557, LOC106309852, LOC106317870, LOC106334756, LOC106309911, LOC106324655, LOC106314967, LOC106307790, LOC106335952, LOC106296934,
LOC106307731, LOC106308427, LOC106294220, LOC106310066, LOC106343067, LOC106318865, LOC106327295, LOC106305535, LOC106326640, LOC106305237, LOC106328406, LOC106315946, LOC106324752, LOC106294752, LOC106304861, LOC106301609, LOC106335244, LOC106339281, LOC106293528, LOC106315773, LOC106312413, LOC106317987, LOC106327169, LOC106295464, LOC106334090,
LOC106306455, LOC106319443, LOC106343464, LOC106301148, LOC106323727, LOC106294647, LOC106326972, LOC106329007, LOC106309540, LOC106311936, LOC106318780, LOC106307571, LOC106300523, LOC106315803, LOC106334607, LOC106315238, LOC106299184, LOC106343252, LOC106297908, LOC106337302, LOC106333884, LOC106315020, LOC106308378, LOC106296856, LOC106327762,
LOC106332091, LOC106311500, LOC106306588, LOC106327673, LOC106305654, LOC106306047, LOC106306854, LOC106309814, LOC106296420, LOC106320247, LOC106296489, LOC106315768, LOC106319038, LOC106299917, LOC106334965, LOC106334910, LOC106335552, LOC106339454, LOC106299423, LOC106294620, LOC106298445, LOC106313426, LOC106306216, LOC106331677, LOC106324142,
LOC106318931, LOC106294765, LOC106293411, LOC106335383, LOC106326309, LOC106298665, LOC106307751, LOC106332285, LOC106318762, LOC106331152, LOC106319517, LOC106323232, LOC106312543, LOC106332504, LOC106342637, LOC106309934, LOC106296580, LOC106300241, LOC106312959, LOC106327328, LOC106293810, LOC106342159, LOC106317773, LOC106309178, LOC106296662,
LOC106306213, LOC106319001, LOC106313756, LOC106327335, LOC106314012, LOC106320108, LOC106296077, LOC106298204, LOC106320021, LOC106335403, TRNAK-UUU, LOC106322828, LOC106330946, LOC106300362, TRNAT-UGU, LOC106336724, LOC106320215, LOC106344150, LOC106318833, LOC106340497, TRNAE-CUC, LOC106308811, LOC106317100, LOC106292473, LOC106300423,
LOC106307410, LOC106297766, LOC106300282, LOC106295144, LOC106344272, LOC106298356, LOC106326962, LOC106301539, LOC106306065, LOC106336656, LOC106323259, LOC106311547, LOC106307756, LOC106336048, LOC106308086, LOC106335486, LOC106317655, LOC106312110, LOC106306955, LOC106292752, LOC106300724, LOC106307256, LOC106319400, LOC106320214, LOC106332545,
LOC106327952
